Pathway: DNA replication - Leucobacter denitrificans
KEGG pathway ldn03030
Organism: Leucobacter denitrificans (Prokaryotes > Bacteria > Actinomycetota > Leucobacter)
The steps and any description are KEGG's general ones. This genome's genes are matched to them by orthology.
Class: Genetic Information Processing > Replication and repair

[Genes]
H9L06_02410: 3'-5' exonuclease [K02342; EC 2.7.7.7]
H9L06_04590: DNA polymerase III subunit epsilon [K02342; EC 2.7.7.7]
dnaE (H9L06_02955): DNA polymerase III subunit alpha [K02337; EC 2.7.7.7]
H9L06_05135: DNA polymerase III subunit gamma and tau [K02343; EC 2.7.7.7]
H9L06_08580: DNA polymerase III subunit delta' [K02341; EC 2.7.7.7]
holA (H9L06_01540): DNA polymerase III subunit delta [K02340; EC 2.7.7.7]
dnaN (H9L06_07760): DNA polymerase III subunit beta [K02338; EC 2.7.7.7]
dnaB (H9L06_07895): replicative DNA helicase [K02314; EC 5.6.2.3]
H9L06_02135: DNA primase [K02316; EC 2.7.7.101]
H9L06_00975: single-stranded DNA-binding protein [K03111]
ssb (H9L06_02935): single-stranded DNA-binding protein [K03111]
ssb (H9L06_07880): single-stranded DNA-binding protein [K03111]
H9L06_00550: ribonuclease HI family protein [K03469; EC 3.1.26.4]
H9L06_01120: ribonuclease HII [K03470; EC 3.1.26.4]
polA (H9L06_02790): DNA polymerase I [K02335; EC 2.7.7.7]
ligA (H9L06_00585): NAD-dependent DNA ligase LigA [K01972; EC 6.5.1.2]
